Glutamate biosynthesis V

Organism: Corymbia citriodora
Source: Plant Reactome R-CCI-1119420; GO: L-glutamate biosynthetic process (GO:0097054)

Inferred computationally, by protein orthology, from the curated rice pathway; names of forms and residue numbers follow that pathway's proteins.

Part of: Amino acid biosynthesis

Steps:

(1) L-glutamine+2-oxaloglutarate+ 2 reduced ferredoxins->2 L-glutamate+2 oxidized ferredoxins
Reaction: 2 a reduced ferredoxin + L-Gln + 2OG -> 2 L-Glu + 2 an oxidized ferredoxin
Compartment: plastid stroma
Catalyst: gene-BT93_A1910, glutamate synthase (ferredoxin) activity (EC 1.4.7.1)
Where:
  L-Gln = L-glutamine zwitterion
  2OG = 2-oxoglutarate(2-)
  L-Glu = L-glutamate(1-)
Follows, from another pathway: Formation of L-Gln from L-Glu in cytosol (in Glutamine biosynthesis I)

Genes (1): gene-BT93_A1910